# O-Antigen repeat unit biosynthesis - Chryseobacterium indologenes
KEGG pathway cio00542
Organism: Chryseobacterium indologenes (Prokaryotes > Bacteria > Bacteroidota > Chryseobacterium)
Projected from a reference pathway through KEGG orthologs, so not all of it need apply to this organism.
Class: Metabolism > Glycan biosynthesis and metabolism

O-antigen is a repetitive glycan polymer synthesized as the most variable part in the lipopolysaccharide (LPS) biosynthesis (map00541). Structural diversity of O-antigen repeat units results from genetic diversity as summarized here for completely sequenced Escherichia coli genomes, many of which are for pathogenic strains.

Genes:
  CEQ15_16500: undecaprenyl/decaprenyl-phosphate alpha-N-acetylglucosaminyl 1-phosphate transferase [K02851; EC 2.7.8.33, 2.7.8.35]
